Citric Acid Cycle in Jiangella alkaliphila DSM 45079
Subsystem of EMBL GEMs Jiangella alkaliphila DSM 45079, a genome-scale metabolic model of Jiangella alkaliphila DSM 45079. It holds 12 reactions and 18 genes.
The model file names no subsystems; reactions are grouped by the subsystem or pathway that their identifiers have in BiGG, VMH, KEGG or MetaCyc, so a group may be only a fragment of its pathway.

- Coenzyme A + S Succinyldihydrolipoamide → Succinyl-CoA + Dihydrolipoamide in the cytosol. Oxoglutarate dehydrogenase (dihydrolipoamide S-succinyltransferase) (EC 2.3.1.61), encoded by WP_046770652.1.
- ATP + Coenzyme A + Succinate ⇌ ADP + Phosphate + Succinyl-CoA in the cytosol. Succinyl-CoA synthetase (ADP-forming) (EC 6.2.1.5), encoded by WP_046769314.1 and WP_046769315.1.
- Fumarate + Menaquinol 8 → Menaquinone 8 + Succinate in the cytosol. Fumarate reductase, encoded by (WP_046768956.1 and WP_046768957.1 and WP_046768958.1 and WP_082155245.1) or (WP_046768956.1 and WP_046768957.1 and WP_046769122.1 and WP_082155245.1) or (WP_046768956.1 and WP_046768957.1 and WP_046769123.1 and WP_082155245.1).
- 2-Demethylmenaquinol 8 + Fumarate → 2-Demethylmenaquinone 8 + Succinate in the cytosol. Fumarate reductase (EC 1.3.99.1), encoded by (WP_046768956.1 and WP_046768957.1 and WP_046768958.1 and WP_082155245.1) or (WP_046768956.1 and WP_046768957.1 and WP_046769122.1 and WP_082155245.1) or (WP_046768956.1 and WP_046768957.1 and WP_046769123.1 and WP_082155245.1).
- Fumarate + H2O ⇌ L-Malate in the cytosol. Fumarase (EC 4.2.1.2), encoded by WP_046768504.1.
- L-Malate + Nicotinamide adenine dinucleotide ⇌ H+ + Nicotinamide adenine dinucleotide - reduced + Oxaloacetate in the cytosol. Malate dehydrogenase (EC 1.1.1.37), encoded by WP_046769327.1.
- Acetyl-CoA + H2O + Oxaloacetate → Citrate + Coenzyme A + H+ in the cytosol. Citrate synthase (EC 2.3.3.3), encoded by WP_046769007.1 or WP_046769325.1 or WP_046770200.1.
- Citrate ⇌ Isocitrate in the cytosol. Aconitase (EC 4.2.1.3), encoded by WP_046770072.1.
- Isocitrate + Nicotinamide adenine dinucleotide phosphate ⇌ 2-Oxoglutarate + CO2 + Nicotinamide adenine dinucleotide phosphate - reduced in the cytosol. Isocitrate dehydrogenase (NADP) (EC 1.1.1.42), encoded by WP_046769328.1.
- 2-Oxoglutarate + H+ → CO2 + Succinic semialdehyde in the cytosol. 2 oxoglutarate decarboxylase (EC 4.1.1.71), encoded by WP_046771298.1.
- Citrate → Acetate + Oxaloacetate in the cytosol. Citrate lyase (EC 4.1.3.6), encoded by WP_046772909.1.
- Flavin adenine dinucleotide reduced + Fumarate → Flavin adenine dinucleotide oxidized + Succinate in the cytosol. Succinate dehydrogenase (EC 1.3.5.1), encoded by (WP_046768956.1 and WP_046768957.1 and WP_046768958.1 and WP_082155245.1) or (WP_046768956.1 and WP_046768957.1 and WP_046769122.1 and WP_082155245.1) or (WP_046768956.1 and WP_046768957.1 and WP_046769123.1 and WP_082155245.1).